Pyridoxal 5'-phosphate salvage in Grimontia hollisae CIP 101886

Class: Cofactor metabolism. Proteins placed by automatic annotation (unreviewed entries).

Sub-pathway: pyridoxal 5'-phosphate from pyridoxine 5'-phosphate
Step 1 of 1: pyridoxal 5'-phosphate synthase (EC 1.4.3.5). Genes: pdxH (VHA_002300, D0I8W3)
  pyridoxine 5'-phosphate + O2 = pyridoxal 5'-phosphate + H2O2 [RHEA:15149]
  pyridoxamine 5'-phosphate + O2 + H2O = pyridoxal 5'-phosphate + H2O2 + NH4(+) [RHEA:15817]
